Organism: Mycolicibacterium aurum. Proteins placed by automatic annotation (unreviewed entries).

Sub-pathway: UMP from uracil
Step 1 of 1: uracil phosphoribosyltransferase (EC 2.4.2.9). Genes: upp_2 (NCTC10437_02841, A0A3S4TXB8), upp_1 (NCTC10437_01309, A0A448II78)
  UMP + diphosphate = 5-phospho-alpha-D-ribose 1-diphosphate + uracil [RHEA:13017]

Pathway: UMP biosynthesis via salvage pathway (pyrimidine metabolism) in Mycolicibacterium aurum.
